# IgSF CAM signaling - Xenopus laevis (African clawed frog) (part 1 of 2)
KEGG pathway xla04517
Organism: Xenopus laevis (African clawed frog) (Eukaryotes > Animals > Amphibians > Anura)
Projected from a reference pathway through KEGG orthologs, so not all of it need apply to this organism.

Interactions and regulation (reference wiring, genes placed by orthology):
* Key: -> activation, -| inhibition, => induced expression, =| repressed expression, --- binding, -+- dissociation, ..> indirect effect, -/- lost interaction, ... state change.
* nrcam.S/nrcam.L --- nrcam.S/nrcam.L
* nrcam.S/nrcam.L -> the complex of nrp2.L/nrp2.S + plxna2.L group (plxna2.L, plxna2.S, plxna4.L, plxna4.S, plxna1.L, plxna1.S, plxna3.L, 108698082 [PLXNA]); ank2.S group (ank2.S, ank2.L, ank3.L, ank3.S); ezr.L; kcnq2.L group (kcnq2.L, kcnq2.S, kcnq3.S, kcnq3.L)
* ank2.S group --- sptbn4.L group (sptbn4.L, sptbn5.L, sptbn4.S, sptbn1.L, sptbn1.S, sptan1.L, sptan1.S, sptbn2.S, sptbn2.L)
* ezr.L --- actg1.S group (actg1.S, actb.S, actb.L, actg1.L)
* f11r.S/f11r.L --- f11r.S/f11r.L
* f11r.S/f11r.L -> afdn.L/afdn.S; rapgef6.S/rapgef2.S/rapgef2.L; the complex of pard3.L/pard3.S + pard6b.L group (pard6b.L, pard6g.L, pard6b.S, pard6g.S) + prkci.S/prkci.L; tjp1.S group (tjp1.S, tjp2.S, 108712948 [TJP1], 108714442 [TJP2])
* rapgef6.S/rapgef2.S/rapgef2.L -> rap1a.S group (rap1a.S, rap1a.L, rap1b.S, rap1b.L)
* afdn.L/afdn.S -> rap1a.S group
* nfasc.S --- nrcam.S/nrcam.L
* cntn1.L/cntn1.S --- nrcam.S/nrcam.L
* gldn.L/gldn.S --- nrcam.S/nrcam.L
* ntn5.L group (ntn5.L, ntn5.S, ntn1.L, ntn3.L, ntn3.S, ntn1.S) --- dcc.S/dcc.L
* dcc.S/dcc.L -> ptk2.L/ptk2.S; nck1.L/nck1.S; pak1.S/pak1.L; plcg1.L group (plcg1.L, plcg1.S, plcg2.L, 108702812 [PLCG1], 108719445 [PLCG1])
* ptk2.L/ptk2.S -> fyn.L group (fyn.L, fyn.S, src.S, src.L)
* fyn.L group -> rhoc.S group (rhoc.S, rhoa.S, rhoc.L, rhoa.L, rhoa.2.S)
* plcg1.L group -> D-myo-Inositol 1,4,5-trisphosphate
* pak1.S/pak1.L -> cdc42.S/cdc42.L; rac3.S/rac1.L
* nck1.L/nck1.S -> cdc42.S/cdc42.L; rac3.S/rac1.L
* ntn5.L group --- the complex of unc5b.S group (unc5b.S, unc5c.S, unc5d.L, unc5c.L, unc5a.L, unc5d.S, unc5a.S, unc5b.L) + dcc.S/dcc.L
* the complex of unc5b.S group + dcc.S/dcc.L -> ptpn11b.S group (ptpn11b.S, ptpn11.L, ptpn11.S, ptpn11b.L)
* src.S/src.L -> the complex of unc5b.S group + dcc.S/dcc.L (phosphorylation)
* ptk2.L/ptk2.S -> the complex of unc5b.S group + dcc.S/dcc.L (phosphorylation)
* itga5.L/itga5.S/itgb3.L --- f11r.S/f11r.L
* itgal.L/itgb2.L --- f11r.S/f11r.L
* jam2.L group (jam2.L, jam2.S, jam3.L, jam3.S) --- jam2.L/jam2.S
* jam2.L/jam2.S -> the complex of pard3.L/pard3.S + pard6b.L group + prkci.S/prkci.L; tjp1.S group
* itga4.L group (itga4.L, itga4.S, itgb1.L, itgb1.S) --- jam2.L/jam2.S
* jam2.L group --- jam3.L/jam3.S
* jam3.L/jam3.S -> the complex of pard3.L/pard3.S + pard6b.L group + prkci.S/prkci.L; tjp1.S group
* cxadr.L/vsig8.L/cxadr.S --- jam3.L/jam3.S
* itgax.L/itgad.L/itgb2.L --- jam3.L/jam3.S
* l1cam.S --- l1cam.S
* l1cam.S -> kdr.S/108698463 [KDR]; fgfr1.S/fgfr1.L; the complex of nrp1.L/108718763 [NRP1] + plxna2.L group; ank2.S group; ezr.L; map2.L/map2.S
* map2.L/map2.S --- tuba8.S group (tuba8.S, tuba1c.L, tuba1cl.2.L, tuba4a.S, tuba1cl.2.S, tuba1cl.3.S, tuba5.L, tuba1b.L, tuba1a.L, tuba1b.S, tuba1a.S, tubal3.2.L, tuba5.S, tuba1cl.3.L, tuba1c.S, tubal3.L, tubal3.S, tuba4a.L, tuba1l.S, tuba1al.L, tuba8.L, tubb.S, tubb1.S, tubb4a.L, tubb3.S, tubb2b.L, tubb6.S, tubb4b.S, tubb2b.S, tubb4a.S, tubb1.L, tubb4b.L, tubb.L, tubb6.L, tubb3.L, 108702929 [TUBA], 121397893 [TUBA])
* cntn1.L/cntn1.S --- l1cam.S
* gldn.L/gldn.S --- nfasc.S
* nfasc.S -> ank2.S group; ezr.L; scn8a.L/scn8a.S
* slit1.L group (slit1.L, slit1.S, slit2.L, slit2.S) --- robo1.S group (robo1.S, robo1.L, robo2.S, robo2.L)
* robo1.S group -> arhgap4.S group (arhgap4.S, srgap2.S, srgap1.L, srgap1.S, srgap3.L, srgap3.S, srgap2.L); abl1.S/abl1.L
* robo1.S group -| akt1.L group (akt1.L, akt2.L, akt1.S, akt2.S)
* abl1.S/abl1.L -| ctnnb1.S/ctnnb1.L (phosphorylation)
* ctnnb1.S/ctnnb1.L --- cdh2.L/cdh2.S
* arhgap4.S group -| cdc42.S/cdc42.L; rhoc.S group
* akt1.L group -| gsk3b.L/gsk3b.S (phosphorylation)
* gsk3b.L/gsk3b.S -| ctnnb1.S/ctnnb1.L (phosphorylation)
* robo3.S/108696402 [ROBO3] -> robo1.S group
* itgb2.L --- jam3.L/jam3.S
* itga5.L/itga5.S/itgb3.L --- jam3.L/jam3.S
* igsf5.L --- igsf5.L
* igsf5.L -> magi1.S/magi1.L
* jam3.L/jam3.S --- cxadr.L/vsig8.L/cxadr.S
* cxadr.L/vsig8.L/cxadr.S -> tjp1.S/108712948 [TJP1]; mpdz.L; magi1.S/magi1.L; rapgef6.S
* magi1.S/magi1.L -> rap1a.S group
* rapgef6.S -> rap1a.S group
* cxadr.L/vsig8.L/cxadr.S --- cxadr.L/vsig8.L/cxadr.S
* nrcam.S/nrcam.L --- nfasc.S
* the complex of cntnap1.L + cntn1.L/cntn1.S --- nfasc.S
* slit2.L/slit2.S --- robo2.S/robo2.L
* robo2.S/robo2.L -| nck1.L/nck1.S
* robo2.S/robo2.L -> arhgap4.S group
* arhgap4.S group -| the complex of myh11.S group (myh11.S, myh10.L, myh9.L, myh9.S, myh10.S, myh11.L, 108696665 [MYH9s], 443585 [MYH9s]) + myl12b.S group (myl12b.S, myl12b.L, myl9.L, myl9.S, myl6.S)
* nck1.L/nck1.S -> the complex of wasl.S/wasl.L + pak4.S group (pak4.S, pak4.L, pak6.L, pak6.S, pak1.S, pak1.L, pak2.L, pak2.S, pak3.S, pak3.L, pak5.L, pak5.S)
* the complex of wasl.S/wasl.L + pak4.S group -> actg1.S group
* nphs1.S -> nck1.L/nck1.S
* esam.L/esam.S --- esam.L/esam.S
* esam.L/esam.S -> magi1.S/magi1.L
* clmp.L/clmp.S --- clmp.L/clmp.S
* clmp.L/clmp.S -> tjp1.S/108712948 [TJP1]
* cntn1.L/cntn1.S --- cntn1.L/cntn1.S
* cntn1.L/cntn1.S -> epb41l1.L group (epb41l1.L, epb41l2.L, epb41l3.L, epb41l1.S, 108702752 [EPB41L1_2_3]); fyn.L/fyn.S
* epb41l1.L group --- sptan1.L group (sptan1.L, sptan1.S, sptbn2.S, sptbn2.L)
* nfasc.S --- cntn1.L/cntn1.S
* l1cam.S --- cntn1.L/cntn1.S
* nrcam.S/nrcam.L --- cntn1.L/cntn1.S
* ptprz1.L/ptprz1.S --- cntn1.L/cntn1.S
* cntnap1.L -> cntn1.L/cntn1.S
* slit2.L/slit2.S --- the complex of robo1.S/robo1.L + robo4.L/robo4.S
* the complex of robo1.S/robo1.L + robo4.L/robo4.S -> unc5b.S group; cdc42.S/cdc42.L; pxn.L/pxn.S; git1.L/git1.S
* unc5b.S group -| kdr.S/108698463 [KDR]
* git1.L/git1.S -| arf6.L group (arf6.L, arf6.S, arf6.2.S, arf6.2.L)
* arf6.L group -> rac3.S/rac1.L
* pxn.L/pxn.S -| arf6.L group
* cdc42.S/cdc42.L -> baiap2.L group (baiap2.L, baiap2.S, LOC100485322.L, LOC100485322.S)
* baiap2.L group -> actg1.S group (indirect effect)
* slit3.L/slit3.S --- the complex of robo1.S/robo1.L + robo4.L/robo4.S
* ptprd.L group (ptprd.L, ptprd.S, ptprf.S, ptprf.L, ptprs.L, ptprs.S) --- ptprd.L group
* ptprd.L group -> ppfia3.L group (ppfia3.L, ppfia3.S, ppfia2.L, ppfia2.S, ppfia1.L, ppfia1.S); the complex of caskin2.L group (caskin2.L, caskin1.L, caskin1.S, caskin2.S) + cask.L/cask.S; trio.L
* ppfia3.L group -> erc1.L/erc1.S; rims1.L/rims1.S; git1.L/git1.S; grip2.L group (grip2.L, grip1.L, grip2.S, grip1.S)
* trio.L -> rhoc.S group; rac3.S/rac1.L
* lrfn1.2.L group (lrfn1.2.L, lrfn5.S, lrfn1.2.S, lrfn5.L) --- ptprd.L group
* lrrc4c.L/lrrc4c.S --- ptprf.S/ptprf.L
* nphs1.S --- nphs1.S; kirrel3.S group (kirrel3.S, kirrel2.S, kirrel1.L, kirrel1.S, kirrel3.L, kirrel2.L)
* kirrel3.S group -> cd2ap.S/cd2ap.L; tjp1.S/108712948 [TJP1]; nck1.L group (nck1.L, nck1.S, nck2.S, nck2.L); the complex of pard3.L/pard3.S + pard6b.L group + prkci.S/prkci.L; cask.L/cask.S
* nck1.L group -> wasl.S/wasl.L (indirect effect)
* wasl.S/wasl.L -> arpc5l.S group (arpc5l.S, arpc5l.L, arpc5.L, arpc5.S, arpc4.L, arpc4.S, arpc3.S, arpc3.L, arpc1a.L, arpc1a.S, arpc1b.L, arpc1b.S, actr3.L, actr3.S, actr2.L, actr2.S, arpc2.S, arpc2.L, 108701201 [ARPC1A_B]) (indirect effect)
* arpc5l.S group -> actg1.S group
* tjp1.S/108712948 [TJP1] -> magi1.S group (magi1.S, magi1.L, magi2.S, 108711202 [AIP1]) (indirect effect)
* magi1.S group -> actg1.S group
* cd2ap.S/cd2ap.L -> nphs2.L/nphs2.S (indirect effect)
* nphs2.L/nphs2.S -> trpc6.L/trpc6.S; actg1.S group
* nphs1.S -> cd2ap.S/cd2ap.L; tjp1.S/108712948 [TJP1]; nck1.L group; the complex of pard3.L/pard3.S + pard6b.L group + prkci.S/prkci.L
* kirrel3.S group --- nphs1.S; kirrel3.S group
* ntrk3.L/ntrk3.S --- ptprs.L/ptprs.S
* ptprs.L/ptprs.S -> ctnnb1.S/ctnnb1.L (dephosphorylation)
* ctnnb1.S/ctnnb1.L --- cdh1.S group (cdh1.S, cdh1.L, cdh3.S, cdh3.L)
* slitrk1.L group (slitrk1.L, slitrk1.S, slitrk5.L, slitrk5.S, slitrk6.L, slitrk6.S, slitrk2.L, slitrk2.S) --- ptprs.L/ptprs.S
* il1rapl2.L group (il1rapl2.L, il1rapl2.S, il1rapl1.L, il1rapl1.S) --- ptprd.L/ptprd.S
* ptprd.L/ptprd.S -> mtss1.S group (mtss1.S, mtss2.L, mtss2.S, mtss1.L, mtss1.2.S, mtss1.2.L)
* il1rap.L/il1rap.S --- ptprd.L/ptprd.S
* nlgn3.L group (nlgn3.L, nlgn2.S, nlgn4x.L, nlgn4x.S, nlgn2.L, nlgn1.L, nlgn1.S, nlgn3.S) --- ptprd.L/ptprd.S
* mpz.S/mpz.L --- mpz.S/mpz.L
* mpz.S/mpz.L -> pmp2.L/pmp2.S; pmp22.L/pmp22.S; mbp.S/mbp.L
* rhoa.S group (rhoc.S, rhoa.S, rhoc.L, rhoa.L, rhoa.2.S, rac3.S, rac1.L) -> ptk2.L/ptk2.S; bcar1.S/bcar1.L; pxn.L/pxn.S; mylk2.L group (mylk2.L, mylk.L, mylkl.L, mylk.S, mylk3.L, mylk3.S, mylk4.L, mylk4.S) (indirect effect)
* rhoa.S group -> msn.S group (msn.S, msn.L, rdx.L, rdx.S, ezr.L); actn1.L group (actn1.L, actn1.S, actn4.S, actn4.L)
* actn1.L group --- actg1.S group
* msn.S group --- actg1.S group
* prkca.S group (prkca.S, prkca.L, prkcb.L, prkcb.S, prkcg.L, prkcg.S) -> mapk11.L group (mapk11.L, mapk13.L, mapk12.L, mapk14.S, mapk12.S, mapk11.S, mapk12.L (provisional), 108715909 [P38]); mapk10.S group (mapk10.S, mapk10.L, mapk8.L, mapk8.S); mapk1.L/mapk1.S (indirect effect)
* slitrk1.S group (slitrk1.L, slitrk1.S, slitrk3.L, slitrk3.S, slitrk2.L, slitrk2.S) --- ptprd.L/ptprd.S
* nectin3.L group (nectin3.L, nectin3.S, nectin1.S, nectin1l2.3.L, nectin1l2.S, nectin1l2.2.S, nectin1l1.S, nectin2.L, nectin1.L, nectin4.L, nectin4.S) --- nectin1.S group (nectin1.S, nectin1l2.3.L, nectin1l2.S, nectin1l2.2.S, nectin1l1.S, nectin2.L, nectin1.L)
* nectin1.S group -> afdn.L/afdn.S
* afdn.L/afdn.S -> lmo7.S/lmo7.L; ssx2ipl.L/ssx2ip.S/ssx2ip.L; actn1.L group; sorbs1.L/sorbs1.S; vcl.S; cdc42.S/cdc42.L
* ssx2ipl.L/ssx2ip.S/ssx2ip.L -> actg1.S group
* lmo7.S/lmo7.L -> actg1.S group
* actn1.L group -> actg1.S group
* cdc42.S/cdc42.L -> iqgap1.L/iqgap1.S (indirect effect)
* rap1a.S group -> iqgap1.L/iqgap1.S (indirect effect)
* sorbs1.L/sorbs1.S -> actg1.S group
* vcl.S -> actg1.S group
* nectin3.L/nectin3.S/nectin2.S --- nectin2.S
* nectin2.S -> afdn.L/afdn.S
* tigit.L --- nectin2.S
* GD1b/D-Galactosyl-N-acetyl-D-galactosaminyl-(N-acetylneuraminyl)-D-galactosyl-D-glucosylceramide/N-Acetylneuraminyl-D-galactosyl-N-acetyl-D-galactosaminyl-(N-acetylneuraminyl)-D-galactosyl-D-glucosylceramide --- mag.L/mag.S
* mag.L/mag.S -> tuba8.S group; dynll2.L group (dynll2.L, dynll1.S, dynll1.L, dynll2.S)
* nectin3.S group (nectin3.L, nectin3.S, nectin1.S, nectin1l2.3.L, nectin1l2.S, nectin1l2.2.S, nectin1l1.S, nectin2.L, nectin1.L, nectin2.S, nectin4.L, nectin4.S) --- nectin3.L/nectin3.S
* nectin3.L/nectin3.S -> afdn.L/afdn.S
* tigit.L --- nectin3.L/nectin3.S
* nectin1l2.3.L group (nectin1.S, nectin1l2.3.L, nectin1l2.S, nectin1l2.2.S, nectin1l1.S, nectin2.L, nectin1.L, nectin4.L, nectin4.S) --- nectin4.L/nectin4.S
* nectin4.L/nectin4.S -> afdn.L/afdn.S
* cadm4.S group (cadm4.S, cadm4.L, cadm1.S, cadm1.L, cadm2.L, cadm2.S, cadm3.L, cadm3.S, nectin1.S, nectin1l2.3.L, nectin1l2.S, nectin1l2.2.S, nectin1l1.S, nectin2.L, nectin1.L, 108696917 [CADM1]) --- cadm3.L/cadm3.S
* cadm3.L/cadm3.S -> cask.L/cask.S; mpp7.L group (mpp7.L, mpp7.S, pals2.L, pals2.S); epb41l1.L group
* mpp7.L group -> actg1.S group (indirect effect)
* cask.L/cask.S -> actg1.S group (indirect effect)
* epb41l1.L group -> actg1.S group (indirect effect)
* cadm1.S group (cadm1.S, cadm1.L, cadm2.L, cadm2.S, nectin3.L, nectin3.S, cadm3.L, cadm3.S, 108696917 [CADM1]) --- cadm1.S/cadm1.L/108696917 [CADM1]
* cadm1.S/cadm1.L/108696917 [CADM1] -> cask.L/cask.S; mpp7.L group; epb41l1.L group
* XB5762037.L group (XB5762037.L, 108699119 [CD84], 108699385 [CD84], 108705499 [CD84]) --- XB5762037.L group
* XB5762037.L group -> 779362 [SH2D1A]; sh2d1b.L; ptpn6.L group (ptpn6.L, ptpn6.S, ptpn11b.S, ptpn11.L, ptpn11.S, ptpn11b.L, 108696044 [PTPN6]); inpp5d.S/inpp5d.L; csk.L/csk.S
* 779362 [SH2D1A] -> fyn.S group (fyn.L, fyn.S, lck.L, lck.S)
* fyn.S group -> prkcql.L group (prkcql.L, prkcq.L, 108700018 [PRKCQ], 108700021 [PRKCQ], 108708057 [PRKCQ]); inpp5d.S/inpp5d.L (phosphorylation)
* inpp5d.S/inpp5d.L -> dok1.L/dok2.L/dok2.S (indirect effect)
* dok1.L/dok2.L/dok2.S -> rasa1.L/rasa1.S (indirect effect)
* sh2d1b.L -> fyn.L/fyn.S
* fyn.L/fyn.S -> plcg1.L group (phosphorylation)
* plcg1.L group -> Calcium cation (indirect effect)
* plcg1.L group -> mapk1.L/mapk1.S (indirect effect)
* 108699592 [SLAMF6] --- 108699592 [SLAMF6]
* 108699592 [SLAMF6] -> 779362 [SH2D1A]; sh2d1b.L; ptpn6.L group; inpp5d.S/inpp5d.L; csk.L/csk.S
* 108699378 [SLAMF7] --- 108699378 [SLAMF7]
* 108699378 [SLAMF7] -> 779362 [SH2D1A]; sh2d1b.L; ptpn6.L group; inpp5d.S/inpp5d.L; csk.L/csk.S
* crtam.L --- cadm1.S/cadm1.L/108696917 [CADM1]
* grb2.L/grb2.S -> lcp2.L
* grb2.L/grb2.S -> pik3r2.S group (pik3r2.S, pik3r2.L, pik3r1.S, pik3r1.L, pik3r3.S, pik3r3.L, pik3cb.L, pik3ca.S, pik3cb.S, pik3ca.L) (indirect effect)
* pik3r2.S group -> akt1.L group (indirect effect)
* akt1.L group -| foxo1.S/foxo1.L (phosphorylation)
* lcp2.L -> vav2.L group (vav2.L, vav1.S, vav3.L, vav3.S, vav2.S, vav1.L) (indirect effect)
* vav2.L group -> plcg1.L group (indirect effect)
* cd80.L --- cd28.L/cd28.S
* cd28.L/cd28.S -> pik3r2.S group; grb2.L/grb2.S
* pik3r2.S group -> pdpk1.S/pdpk1.L (indirect effect)
* pdpk1.S/pdpk1.L -> akt1.L group (indirect effect)
* cd86.L/cd86.S --- cd28.L/cd28.S
* nectin3.L/nectin3.S/nectin2.S --- tigit.L
* tigit.L -> grb2.L/grb2.S
* grb2.L/grb2.S -> inpp5d.S/inpp5d.L
* inpp5d.S/inpp5d.L -| map2k1.S/map2k1.L; pik3r2.S group; traf6.L/traf6.S (indirect effect)

Genes:
* mylk2.L (108700969): myosin light chain kinase 2, skeletal/cardiac muscle [K00907; EC 2.7.11.18]
* mylk.L (108701256): myosin light chain kinase, smooth muscle isoform X1 [K00907; EC 2.7.11.18]
* mylkl.L (108701763): myosin light chain kinase, smooth muscle [K00907; EC 2.7.11.18]
* mylk.S (108702240): LOW QUALITY PROTEIN: myosin light chain kinase, smooth muscle-like [K00907; EC 2.7.11.18]
* mylk3.L (108714133): myosin light chain kinase 3 isoform X1 [K00907; EC 2.7.11.18]
* mylk3.S (108715487): myosin light chain kinase 3 isoform X1 [K00907; EC 2.7.11.18]
* mylk4.L (108719107): serine/threonine-protein kinase pakF isoform X1 [K00907; EC 2.7.11.18]
* mylk4.S (108720081): myosin light chain kinase 3 isoform X1 [K00907; EC 2.7.11.18]
* pik3cb.L (108717120): phosphatidylinositol 4,5-bisphosphate 3-kinase catalytic subunit beta isoform [K00922; EC 2.7.1.153]
* pik3ca.S (108718090): phosphatidylinositol 4,5-bisphosphate 3-kinase catalytic subunit alpha isoform [K00922; EC 2.7.1.153]
* pik3cb.S (108718190): phosphatidylinositol 4,5-bisphosphate 3-kinase catalytic subunit beta isoform isoform X1 [K00922; EC 2.7.1.153]
* pik3ca.L (373752): phosphatidylinositol 4,5-bisphosphate 3-kinase catalytic subunit alpha isoform [K00922; EC 2.7.1.153]
* 108702812: 1-phosphatidylinositol 4,5-bisphosphate phosphodiesterase gamma-1-like isoform X1 [K01116; EC 3.1.4.11]
* 108719445: 1-phosphatidylinositol 4,5-bisphosphate phosphodiesterase gamma-1-like isoform X1 [K01116; EC 3.1.4.11]
* plcg1.L (398359): phospholipase C gamma 1 L homeolog [K01116; EC 3.1.4.11]
* plcg1.S (398360): phospholipase C gamma 1 S homeolog [K01116; EC 3.1.4.11]
* ctnnb1.S (380441): catenin beta 1 S homeolog [K02105]
* ctnnb1.L (399274): catenin beta-1 [K02105]
* pik3r2.S (108706884): phosphatidylinositol 3-kinase regulatory subunit beta isoform X1 [K02649]
* pik3r2.L (108713027): phosphatidylinositol 3-kinase regulatory subunit beta isoform X1 [K02649]
* pik3r1.S (399202): phosphatidylinositol 3-kinase regulatory subunit alpha [K02649]
* pik3r1.L (443964): phosphoinositide-3-kinase regulatory subunit 1 L homeolog [K02649]
* pik3r3.S (446786): phosphoinositide-3-kinase regulatory subunit 3 S homeolog [K02649]
* pik3r3.L (447594): phosphoinositide-3-kinase regulatory subunit 3 L homeolog [K02649]
* prkca.S (108702159): protein kinase C alpha type isoform X3 [K02677; EC 2.7.11.13]
* prkca.L (447031): protein kinase C, alpha L homeolog [K02677; EC 2.7.11.13]
* gsk3b.L (399097): glycogen synthase kinase-3 beta [K03083; EC 2.7.11.26]
* gsk3b.S (779056): glycogen synthase kinase-3 beta-like isoform X1 [K03083; EC 2.7.11.26]
* inpp5d.S (108718174): phosphatidylinositol 3,4,5-trisphosphate 5-phosphatase 1-like [K03084; EC 3.1.3.86]
* inpp5d.L (399051): phosphatidylinositol 3,4,5-trisphosphate 5-phosphatase 1 [K03084; EC 3.1.3.86]
* traf6.L (444777): TNF receptor-associated factor 6-B [K03175; EC 2.3.2.27]
* traf6.S (734929): TNF receptor-associated factor 6-A [K03175; EC 2.3.2.27]
* fga.S (380021): fibrinogen alpha chain precursor [K03903]
* fga.L (398654): fibrinogen alpha chain [K03903]
* fgb.S (108706652): fibrinogen beta chain [K03904]
* fgb.L (397825): fibrinogen beta chain precursor [K03904]
* fgg.S (108706651): fibrinogen gamma chain-like [K03905]
* fgg.L (380331): fibrinogen gamma chain precursor [K03905]
* pard3.L (108718759): partitioning defective 3 homolog isoform X1 [K04237]
* pard3.S (444443): par-3 family cell polarity regulator S homeolog [K04237]
* rasa1.L (106557444): ras GTPase-activating protein 1 isoform X4 [K04352]
* rasa1.S (108707239): ras GTPase-activating protein 1 isoform X4 [K04352]
* rap1a.S (414290): RAP1A, member of RAS oncogene family S homeolog [K04353]
* rap1a.L (779127): RAP1A, member of RAS oncogene family L homeolog [K04353]
* fgfr1.S (397782): fibroblast growth factor receptor precursor [K04362; EC 2.7.10.1]
* fgfr1.L (399444): fibroblast growth factor receptor 1 L homeolog precursor [K04362; EC 2.7.10.1]
* grb2.L (399458): growth factor receptor-bound protein 2-A [K04364]
* grb2.S (444095): growth factor receptor-bound protein 2-B [K04364]
* map2k1.S (108712802): dual specificity mitogen-activated protein kinase kinase 1-like [K04368; EC 2.7.12.2]
* map2k1.L (379991): dual specificity mitogen-activated protein kinase kinase 1 [K04368; EC 2.7.12.2]
* mapk1.L (397785): mitogen-activated protein kinase 1 [K04371; EC 2.7.11.24]
* mapk1.S (398985): mitogen-activated protein kinase 1 [K04371; EC 2.7.11.24]
* rac3.S (399379): Rac family small GTPase 3 S homeolog [K04392]
* rac1.L (734382): Rac family small GTPase 1 L homeolog [K04392]
* cdc42.S (108697660): cell division control protein 42 homolog isoform X1 [K04393]
* cdc42.L (379055): cell division cycle 42 L homeolog [K04393]
* pak1.S (398126): p21-activated kinase 1 [K04409; EC 2.7.11.1]
* pak1.L (398782): uncharacterized protein LOC398782 [K04409; EC 2.7.11.1]
* pak2.L (108717139): serine/threonine-protein kinase PAK 2 [K04410; EC 2.7.11.1]
* pak2.S (399090): p21-activated kinase 2 [K04410; EC 2.7.11.1]
* mapk10.S (108704101): mitogen-activated protein kinase 10 isoform X1 [K04440; EC 2.7.11.24]
* mapk10.L (108711504): mitogen-activated protein kinase 10 L homeolog isoform 1 [K04440; EC 2.7.11.24]
* mapk8.L (379876): mitogen-activated protein kinase 8 [K04440; EC 2.7.11.24]
* mapk8.S (398499): mitogen-activated protein kinase 8-like isoform X1 [K04440; EC 2.7.11.24]
* mapk11.L (100329215): mitogen-activated protein kinase 11 L homeolog [K04441; EC 2.7.11.24]
* mapk13.L (108708144): mitogen-activated protein kinase 13 isoform X1 [K04441; EC 2.7.11.24]
* mapk12.L (108711159): mitogen-activated protein kinase 12 [K04441; EC 2.7.11.24]
* 108715909: mitogen-activated protein kinase 12 [K04441; EC 2.7.11.24]
* mapk14.S (379992): mitogen-activated protein kinase 14 [K04441; EC 2.7.11.24]
* mapk12.S (398592): mitogen-activated protein kinase 12 S homeolog [K04441; EC 2.7.11.24]
* mapk11.S (494669): mitogen-activated protein kinase 11 S homeolog [K04441; EC 2.7.11.24]
* mapk12.L (provisional) (735153): uncharacterized protein LOC735153 [K04441; EC 2.7.11.24]
* akt1.L (108698803): RAC-alpha serine/threonine-protein kinase-like [K04456; EC 2.7.11.1]
* akt2.L (379783): RAC-beta serine/threonine-protein kinase A [K04456; EC 2.7.11.1]
* akt1.S (399170): RAC-alpha serine/threonine-protein kinase [K04456; EC 2.7.11.1]
* akt2.S (432172): RAC-beta serine/threonine-protein kinase B [K04456; EC 2.7.11.1]
* rhoc.S (108709436): rho-related GTP-binding protein RhoA-D [K04513]
* rhoa.S (108715815): transforming protein RhoA [K04513]
* rhoc.L (379326): ras homolog family member C L homeolog [K04513]
* rhoa.L (379416): ras homolog family member A L homeolog [K04513]
* rhoa.2.S (380133): ras homolog gene family, member A, gene 2 S homeolog [K04513]
* app.S (379251): uncharacterized protein LOC379251 precursor [K04520]
* app.L (398223): amyloid beta precursor protein L homeolog precursor [K04520]
* il1rap.L (108716971): interleukin-1 receptor accessory protein isoform X1 [K04723]
* il1rap.S (108718047): interleukin-1 receptor accessory protein isoform X2 [K04723]
* scn8a.L (108707553): sodium channel protein type 8 subunit alpha isoform X1 [K04840]
* scn8a.S (108708999): sodium channel protein type 8 subunit alpha isoform X3 [K04840]
* kcna1.L (108710773): potassium voltage-gated channel subfamily A member 1 [K04874]
* kcna1.S (378516): potassium channel, voltage gated shaker related subfamily A, member 1 S homeolog [K04874]
* kcna2.S (108709388): potassium voltage-gated channel subfamily A member 2-like [K04875]
* kcna2.L (373840): potassium voltage-gated channel subfamily A member 2 [K04875]
* 108713813: potassium voltage-gated channel subfamily A member 4-like [K04877]
* kcna4.S (398211): potassium voltage-gated channel subfamily A member 4 S homeolog [K04877]
* kcna6.L (108710774): potassium voltage-gated channel subfamily A member 2 [K04879]
* kcna6.S (108712591): potassium voltage-gated channel subfamily A member 2 [K04879]
* kcnq2.L (108702040): potassium voltage-gated channel subfamily KQT member 2 isoform X4 [K04927]
* kcnq2.S (108702657): potassium voltage-gated channel subfamily KQT member 2 isoform X2 [K04927]
* kcnq3.S (108695451): potassium voltage-gated channel subfamily KQT member 3 [K04928]
* kcnq3.L (108719415): potassium voltage-gated channel subfamily KQT member 3 [K04928]
* trpc6.L (108708737): short transient receptor potential channel 6-like [K04969]
* trpc6.S (108709028): short transient receptor potential channel 6 [K04969]
* 108698463: vascular endothelial growth factor receptor 2 [K05098; EC 2.7.10.1]
* kdr.S (108706593): vascular endothelial growth factor receptor 2 isoform X2 [K05098; EC 2.7.10.1]
* ntrk3.L (108711464): NT-3 growth factor receptor isoform X3 [K05101; EC 2.7.10.1]
* ntrk3.S (108712840): NT-3 growth factor receptor isoform X1 [K05101; EC 2.7.10.1]
* il1rapl2.L (108698434): X-linked interleukin-1 receptor accessory protein-like 2 [K05170]
* il1rapl2.S (108700132): X-linked interleukin-1 receptor accessory protein-like 2 [K05170]
* il1rapl1.L (108707447): interleukin-1 receptor accessory protein-like 1 [K05170]
* il1rapl1.S (108708842): interleukin-1 receptor accessory protein-like 1 [K05170]
* cd80.L (108707787): CD80 antigen [K05412]
* cd86.L (108707393): T-lymphocyte activation antigen CD86 isoform X1 [K05413]
* cd86.S (108709265): T-lymphocyte activation antigen CD86 isoform X1 [K05413]
* LOC100485322.L (108696771): brain-specific angiogenesis inhibitor 1-associated protein 2 isoform X2 [K05627]
* LOC100485322.S (108697814): brain-specific angiogenesis inhibitor 1-associated protein 2 [K05627]
* baiap2.L (108700988): brain-specific angiogenesis inhibitor 1-associated protein 2 isoform X7 [K05627]
* baiap2.S (108702704): brain-specific angiogenesis inhibitor 1-associated protein 2 isoform X1 [K05627]
* 108711202: atrophin-1 interacting protein 1 [K05629]
* magi2.S (108713065): atrophin-1 interacting protein 1 [K05629]
* magi1.S (100158449): membrane-associated guanylate kinase, WW and PDZ domain-containing protein 1 isoform X1 [K05631]
* magi1.L (108713591): membrane-associated guanylate kinase, WW and PDZ domain-containing protein 1 isoform X1 [K05631]
* cdh1.S (100337618): cadherin-1 precursor [K05689]
* cdh1.L (108714071): cadherin-1-like [K05689]
* cdh3.S (394290): EP-cadherin precursor [K05689]
* cdh3.L (594865): blastomere cadherin [K05689]
* actg1.S (100337595): actin, cytoplasmic type 5 [K05692]
* actb.S (108703086): actin, cytoplasmic 1 [K05692]
* actb.L (398459): actin, cytoplasmic 1 [K05692]
* actg1.L (734918): actin, cytoplasmic type 8 [K05692]
* ptprf.S (108715545): receptor-type tyrosine-protein phosphatase F isoform X8 [K05695; EC 3.1.3.48]
* ptprf.L (398160): protein tyrosine phosphatase receptor type F L homeolog precursor [K05695; EC 3.1.3.48]
* ptpn6.L (100380954): protein tyrosine phosphatase non-receptor type 6 L homeolog [K05697; EC 3.1.3.48]
* 108696044: tyrosine-protein phosphatase non-receptor type 6-like [K05697; EC 3.1.3.48]
* ptpn6.S (108697335): tyrosine-protein phosphatase non-receptor type 6 [K05697; EC 3.1.3.48]
* actn1.L (399422): actinin alpha 1 L homeolog [K05699]
* actn1.S (431885): uncharacterized protein LOC431885 [K05699]
* actn4.S (446865): actinin alpha 4 S homeolog [K05699]
* actn4.L (734930): uncharacterized protein LOC734930 [K05699]
* vcl.S (373770): vinculin isoform X2 [K05700]
* 108712948: tight junction protein ZO-1 isoform X4 [K05701]
* tjp1.S (496307): tight junction protein ZO-1 isoform X1 [K05701]
* afdn.L (496308): afadin [K05702]
* afdn.S (496335): afadin isoform X1 [K05702]
* fyn.L (373609): tyrosine-protein kinase Fyn [K05703; EC 2.7.10.2]
* fyn.S (379812): proto-oncogene tyrosine-protein kinase fyn [K05703; EC 2.7.10.2]
* src.S (373647): tyrosine-protein kinase Src-1 [K05704; EC 2.7.10.2]
* src.L (380430): tyrosine-protein kinase Src-2 [K05704; EC 2.7.10.2]
* itgal.L (108701717): integrin alpha-L [K05718]
* itgb1.L (397755): integrin beta-1-A precursor [K05719]
* itgb1.S (399443): integrin beta-1-B precursor [K05719]
* ptk2.L (399286): focal adhesion kinase 1 [K05725; EC 2.7.10.2]
* ptk2.S (432072): uncharacterized protein LOC432072 [K05725; EC 2.7.10.2]
* bcar1.S (108715363): breast cancer anti-estrogen resistance protein 1 isoform X1 [K05726]
* bcar1.L (398756): BCAR1, Cas family scaffold protein L homeolog [K05726]
* csk.L (373593): C-terminal Src kinase L homeolog [K05728; EC 2.7.10.4]
* csk.S (378532): tyrosine-protein kinase CSK [K05728; EC 2.7.10.4]
* vav2.L (108698197): guanine nucleotide exchange factor VAV2 isoform X1 [K05730]
* vav1.S (108705008): guanine nucleotide exchange factor VAV [K05730]
